One subsystem of EMBL GEMs Desulfobulbus japonicus DSM 18378, a genome-scale metabolic model of Desulfobulbus japonicus DSM 18378: 58 reactions and 95 genes.
The model file names no subsystems; reactions are grouped by the subsystem or pathway that their identifiers have in BiGG, VMH, KEGG or MetaCyc, so a group may be only a fragment of its pathway.

1. 2 Phosphoglycolate transport inout via proton symport
   H+ [extracellular space] + 2-Phosphoglycolate [extracellular space] ⇌ 2-Phosphoglycolate [cytosol] + H+ [cytosol]

2. 5 Methylthio D ribose transport inout via proton symport
   5-Methylthio-D-ribose [extracellular space] + H+ [extracellular space] ⇌ 5-Methylthio-D-ribose [cytosol] + H+ [cytosol]

3. L arabinitol transport via passive diffusion
   L Arabinitol [extracellular space] ⇌ L Arabinitol [cytosol]

4. L-alanine transport via ABC system
   ATP [cytosol] + H2O [cytosol] + L-Alanine [extracellular space] → ADP [cytosol] + L-Alanine [cytosol] + H+ [cytosol] + Phosphate [cytosol]
   Genes: (WP_028579197.1 and WP_028579199.1 and WP_028581541.1 and WP_028581673.1 and WP_084813402.1) or (WP_028579200.1 and WP_028581537.1 and WP_028581538.1 and WP_028581539.1 and WP_028581540.1)

5. L-arabinose transport via proton symport
   L-Arabinose [extracellular space] + H+ [extracellular space] ⇌ L-Arabinose [cytosol] + H+ [cytosol]
   Genes: WP_084813440.1

6. Calcium efflux  via ABC system, EC 3.6.3, 3.6.3.8
   ATP [cytosol] + Calcium [cytosol] + H2O [cytosol] → ADP [cytosol] + H+ [cytosol] + Phosphate [cytosol] + Calcium [extracellular space]
   Genes: WP_035273486.1

7. Cadmium transport out via ABC system, EC 3.6.3.46
   ATP [cytosol] + Cadmium [cytosol] + H2O [cytosol] → ADP [cytosol] + H+ [cytosol] + Phosphate [cytosol] + Cadmium [extracellular space]
   Genes: WP_028581211.1

8. Choline transport via ABC system
   ATP [cytosol] + H2O [cytosol] + Choline [extracellular space] → ADP [cytosol] + Choline [cytosol] + H+ [cytosol] + Phosphate [cytosol]

9. Citrate transport in via Ni complex
   Citrate [extracellular space] + H+ [extracellular space] + Nickel [extracellular space] → Citrate [cytosol] + H+ [cytosol] + Nickel [cytosol]

10. Citrate transport in via Zn complex
   Citrate [extracellular space] + H+ [extracellular space] + Zinc [extracellular space] → Citrate [cytosol] + H+ [cytosol] + Zinc [cytosol]

11. Cobalt (Co+2) transport via diffusion (extracellular to cytoplasm)
   Co2+ [cytosol] ⇌ Co2+ [extracellular space]
   Genes: WP_028581353.1

12. Cytidine transport in via proton symport
   Cytidine [extracellular space] + H+ [extracellular space] → Cytidine [cytosol] + H+ [cytosol]
   Genes: WP_028580378.1

13. D-alanine transport via proton symport
   D-Alanine [extracellular space] + H+ [extracellular space] ⇌ D-Alanine [cytosol] + H+ [cytosol]
   Genes: WP_035274176.1

14. Dodecanoate transport via proton symport
   Dodecanoate (n-C12:0) [periplasm] + H+ [periplasm] → Dodecanoate (n-C12:0) [cytosol] + H+ [cytosol]
   Genes: WP_028581611.1 or WP_084813514.1

15. D-serine transport via proton symport
   H+ [extracellular space] + D-Serine [extracellular space] ⇌ H+ [cytosol] + D-Serine [cytosol]
   Genes: WP_035274176.1

16. Iron (II) transport via ABC system
   ATP [cytosol] + H2O [cytosol] + Fe2+ [extracellular space] → ADP [cytosol] + Fe2+ [cytosol] + H+ [cytosol] + Phosphate [cytosol]
   Genes: WP_028579814.1 or WP_084813364.1 or (WP_028578915.1 and WP_028579814.1) or (WP_028580893.1 and WP_035273235.1 and WP_051308941.1)

17. Iron (III) transport via ABC system, EC 3.6.3.30
   ATP [cytosol] + H2O [cytosol] + Fe3+ [extracellular space] → ADP [cytosol] + Fe3+ [cytosol] + H+ [cytosol] + Phosphate [cytosol]
   Genes: (WP_028579004.1 and WP_028581155.1 and WP_035274757.1) or (WP_028579004.1 and WP_035274757.1 and WP_035275444.1) or (WP_028579004.1 and WP_035274757.1 and WP_051309251.1) or (WP_028581155.1 and WP_035274757.1 and WP_051309252.1) or (WP_028581155.1 and WP_035274757.1 and WP_051309356.1) or (WP_028581155.1 and WP_035274757.1 and WP_051309582.1) or (WP_035274757.1 and WP_035275444.1 and WP_051309252.1) or (WP_035274757.1 and WP_035275444.1 and WP_051309356.1) or (WP_035274757.1 and WP_035275444.1 and WP_051309582.1) or (WP_035274757.1 and WP_051309251.1 and WP_051309252.1) or (WP_035274757.1 and WP_051309251.1 and WP_051309356.1) or (WP_035274757.1 and WP_051309251.1 and WP_051309582.1)

18. Iron  III  dicitrate transport via ABC system
   ATP [cytosol] + H2O [cytosol] + 2 Citrate [extracellular space] + Fe3+ [extracellular space] → ADP [cytosol] + 2 Citrate [cytosol] + Fe3+ [cytosol] + H+ [cytosol] + Phosphate [cytosol]
   Genes: WP_028581688.1

19. D-fructose transport via PEP:Pyr PTS
   Phosphoenolpyruvate [cytosol] + D-Fructose [extracellular space] → D-Fructose 1-phosphate [cytosol] + Pyruvate [cytosol]
   Genes: WP_028579467.1 or (WP_028579483.1 and WP_028579485.1) or (WP_028579467.1 and WP_035273263.1 and WP_084813386.1)

20. Galactitol transport via PEP:Pyr PTS
   Phosphoenolpyruvate [cytosol] + Galactitol [extracellular space] → Galactitol 1-phosphate [cytosol] + Pyruvate [cytosol]

21. L-glutamine transport via ABC system, EC 3.6.3.21
   ATP [cytosol] + H2O [cytosol] + L-Glutamine [extracellular space] → ADP [cytosol] + L-Glutamine [cytosol] + H+ [cytosol] + Phosphate [cytosol]
   Genes: (WP_028579897.1 and WP_028580110.1 and WP_028580111.1) or (WP_028580238.1 and WP_028580239.1 and WP_028580240.1) or (WP_028579015.1 and WP_028579016.1 and WP_028579017.1 and WP_028579895.1)

22. L-glutamate transport via ABC system, EC 3.6.3.21
   ATP [cytosol] + H2O [cytosol] + L-Glutamate [extracellular space] → ADP [cytosol] + L-Glutamate [cytosol] + H+ [cytosol] + Phosphate [cytosol]
   Genes: WP_028579015.1 and WP_028580240.1

23. Glycine betaine transport via proton symport, reversible
   Glycine betaine [extracellular space] + H+ [extracellular space] ⇌ Glycine betaine [cytosol] + H+ [cytosol]
   Genes: WP_028579989.1

24. Glycerol-3-phosphate : phosphate antiporter
   Phosphate [cytosol] + Glycerol 3-phosphate [extracellular space] → Glycerol 3-phosphate [cytosol] + Phosphate [extracellular space]
   Genes: WP_028579517.1

25. Glycerol transport via uniport (facilitated diffusion)
   Glycerol [extracellular space] → Glycerol [cytosol]
   Genes: WP_028581429.1

26. Bicarbonate transport via ABC
   ATP [cytosol] + H2O [cytosol] + Bicarbonate [extracellular space] → ADP [cytosol] + H+ [cytosol] + Bicarbonate [cytosol] + Phosphate [cytosol]
   Genes: WP_028580152.1 and WP_035274075.1 and WP_051309171.1

27. Hexadecanoate transport via proton symport
   H+ [periplasm] + Hexadecanoate (n-C16:0) [periplasm] → H+ [cytosol] + Hexadecanoate (n-C16:0) [cytosol]
   Genes: WP_084813535.1

28. L-isoleucine transport via ABC system
   ATP [cytosol] + H2O [cytosol] + L-Isoleucine [extracellular space] → ADP [cytosol] + H+ [cytosol] + L-Isoleucine [cytosol] + Phosphate [cytosol]
   Genes: (WP_028579197.1 and WP_028579199.1 and WP_028581541.1 and WP_028581673.1 and WP_084813402.1) or (WP_028579200.1 and WP_028581537.1 and WP_028581538.1 and WP_028581539.1 and WP_028581540.1)

29. Inositol transport in via proton symport
   H+ [extracellular space] + Myo-Inositol [extracellular space] ⇌ H+ [cytosol] + Myo-Inositol [cytosol]

30. Potassium transport via uniport (facilitated diffusion)
   Potassium [extracellular space] → Potassium [cytosol]
   Genes: WP_051309497.1

31. L-leucine transport via ABC system
   ATP [cytosol] + H2O [cytosol] + L-Leucine [extracellular space] → ADP [cytosol] + H+ [cytosol] + L-Leucine [cytosol] + Phosphate [cytosol]
   Genes: (WP_028579197.1 and WP_028579199.1 and WP_028581541.1 and WP_028581673.1 and WP_084813402.1) or (WP_028579197.1 and WP_028579199.1 and WP_028581541.1 and WP_051309415.1 and WP_084813402.1) or (WP_028579200.1 and WP_028581537.1 and WP_028581538.1 and WP_028581539.1 and WP_028581540.1)

32. L lysine transport out via proton antiport reversible
   L-Lysine [cytosol] + H+ [extracellular space] → H+ [cytosol] + L-Lysine [extracellular space]
   Genes: WP_028581083.1 or WP_028581970.1

33. Maltose transport via ABC system, EC 3.6.3.19
   ATP [cytosol] + H2O [cytosol] + Maltose [extracellular space] → ADP [cytosol] + H+ [cytosol] + Maltose [cytosol] + Phosphate [cytosol]

34. MAN1P transport inout via proton symport
   H+ [extracellular space] + D-Mannose 1-phosphate [extracellular space] ⇌ H+ [cytosol] + D-Mannose 1-phosphate [cytosol]

35. Magnesium transport in/out via permease (no H+)
   Magnesium [extracellular space] → Magnesium [cytosol]
   Genes: WP_028581353.1 or WP_028582227.1

36. Manganese transport via ABC system, EC 3.6.3.35
   ATP [cytosol] + H2O [cytosol] + Mn2+ [extracellular space] → ADP [cytosol] + H+ [cytosol] + Mn2+ [cytosol] + Phosphate [cytosol]
   Genes: WP_028580199.1 and WP_028580201.1 and WP_035274129.1

37. Molybdate transport via ABC system, EC 3.6.3.29
   ATP [cytosol] + H2O [cytosol] + Molybdate [extracellular space] → ADP [cytosol] + H+ [cytosol] + Molybdate [cytosol] + Phosphate [cytosol]
   Genes: WP_028582076.1 or (WP_028581076.1 and WP_028581189.1 and WP_028582215.1 and WP_051309845.1) or (WP_028581076.1 and WP_028582215.1 and WP_051309845.1 and WP_051309848.1)

38. Methanesulfonate transport via ABC system
   ATP [cytosol] + H2O [cytosol] + Methanesulfonate [extracellular space] → ADP [cytosol] + H+ [cytosol] + Methanesulfonate [cytosol] + Phosphate [cytosol]
   Genes: WP_028580966.1 and WP_028580967.1 and WP_084813594.1

39. NADH: quinone oxidoreductas, NQR-type
   4 H+ [cytosol] + Sodium [cytosol] + NADH [cytosol] + Ubiquinone-8 [cytosol] → NAD+ [cytosol] + Ubiquinol-8 [cytosol] + 3 H+ [periplasm] + Sodium [periplasm]
   Genes: WP_028578752.1 and WP_028578753.1 and WP_028578754.1 and WP_028578755.1 and WP_028578756.1 and WP_028578757.1

40. Ammonia ireversible transport (periplasm)
   H+ [periplasm] + Ammonium [periplasm] → H+ [cytosol] + Ammonium [cytosol]
   Genes: WP_051309576.1 or WP_084813376.1

41. O-antigen unit (O5) translocase
   H+ [periplasm] + Undecaprenyl diphosphate galactose-rhamnose-mannose-abequose-acetyl [cytosol] → H+ [cytosol] + Undecaprenyl diphosphate galactose-rhamnose-mannose-abequose-acetyl [periplasm]

42. O-antigen unit (O5) translocase
   Undecaprenyl diphosphate galactose-rhamnose-mannose-abequose-acetyl [periplasm] → Undecaprenyl diphosphate galactose-rhamnose-mannose-abequose-acetyl [extracellular space]

43. Octadecanoate transport via proton symport
   H+ [periplasm] + Octadecanoate (n-C18:0) [periplasm] → H+ [cytosol] + Octadecanoate (n-C18:0) [cytosol]
   Genes: WP_051308954.1

44. Octadecenoate transport via proton symport
   H+ [periplasm] + Octadecenoate (n-C18:1) [periplasm] → H+ [cytosol] + Octadecenoate (n-C18:1) [cytosol]
   Genes: WP_051308954.1

45. Pdima translocase
   Phthiocerol dimycocerosate A (Mtb) [cytosol] → Phthiocerol dimycocerosate A (Mtb) [extracellular space]

46. Phosphate transport via ABC system, EC 3.6.3.27
   ATP [cytosol] + H2O [cytosol] + Phosphate [extracellular space] → ADP [cytosol] + H+ [cytosol] + 2 Phosphate [cytosol]
   Genes: WP_051308936.1 or (WP_028582783.1 and WP_028582784.1 and WP_028582785.1 and WP_051308936.1)

47. Phosphate transport in/out via three Na+ symporter
   3 Sodium [extracellular space] + Phosphate [extracellular space] → 3 Sodium [cytosol] + Phosphate [cytosol]
   Genes: WP_028579904.1

48. L-proline transport via ABC system
   ATP [cytosol] + H2O [cytosol] + L-Proline [extracellular space] → ADP [cytosol] + H+ [cytosol] + Phosphate [cytosol] + L-Proline [cytosol]
   Genes: WP_028580462.1 and WP_028580463.1 and WP_028580464.1

49. Putrescine transport via ABC system, EC 3.6.3.31
   ATP [cytosol] + H2O [cytosol] + Putrescine [extracellular space] → ADP [cytosol] + H+ [cytosol] + Phosphate [cytosol] + Putrescine [cytosol]
   Genes: WP_028582582.1 and WP_028582584.1 and WP_035275947.1 and WP_051309940.1

50. Agmatine/putrescine antiporter (periplasm)
   Putrescine [cytosol] + Agmatine [periplasm] ⇌ Agmatine [cytosol] + Putrescine [periplasm]

51. Raffinose transport in via proton symport
   H+ [extracellular space] + Raffinose [extracellular space] → H+ [cytosol] + Raffinose [cytosol]

52. Sulfate transport in via proton symport
   H+ [extracellular space] + Sulfate [extracellular space] → H+ [cytosol] + Sulfate [cytosol]
   Genes: WP_028581499.1 or WP_051309197.1

53. Sulfur diffusion
   Sulfur [extracellular space] ⇌ Sulfur [cytosol]
   Genes: none (spontaneous)

54. Sulfate transport via ABC system, EC 3.6.3.25
   ATP [cytosol] + H2O [cytosol] + Sulfate [extracellular space] → ADP [cytosol] + H+ [cytosol] + Phosphate [cytosol] + Sulfate [cytosol]
   Genes: (WP_028581076.1 and WP_028581189.1 and WP_028582215.1 and WP_051309845.1) or (WP_028581076.1 and WP_028582215.1 and WP_051309845.1 and WP_051309848.1)

55. Thymidine transport in via proton symport
   H+ [extracellular space] + Thymidine [extracellular space] → H+ [cytosol] + Thymidine [cytosol]
   Genes: WP_028580378.1

56. Thiosulfate transport via ABC system, EC 3.6.3.25
   ATP [cytosol] + H2O [cytosol] + Thiosulfate [extracellular space] → ADP [cytosol] + H+ [cytosol] + Phosphate [cytosol] + Thiosulfate [cytosol]
   Genes: (WP_028581076.1 and WP_028581189.1 and WP_028582215.1 and WP_051309845.1) or (WP_028581076.1 and WP_028582215.1 and WP_051309845.1 and WP_051309848.1)

57. Tetradecanoate transport via proton symport
   H+ [periplasm] + Tetradecanoate (n-C14:0) [periplasm] → H+ [cytosol] + Tetradecanoate (n-C14:0) [cytosol]
   Genes: WP_028581611.1 or WP_084813514.1

58. L-valine transport via ABC system
   ATP [cytosol] + H2O [cytosol] + L-Valine [extracellular space] → ADP [cytosol] + H+ [cytosol] + Phosphate [cytosol] + L-Valine [cytosol]
   Genes: (WP_028579197.1 and WP_028579199.1 and WP_028581541.1 and WP_028581673.1 and WP_084813402.1) or (WP_028579200.1 and WP_028581537.1 and WP_028581538.1 and WP_028581539.1 and WP_028581540.1)

Genes: WP_028579197.1, WP_028579199.1, WP_028581541.1, WP_028581673.1, WP_084813402.1, WP_028579200.1, WP_028581537.1, WP_028581538.1, WP_028581539.1, WP_028581540.1, WP_084813440.1, WP_035273486.1, WP_028581211.1, WP_028581353.1, WP_028580378.1, WP_035274176.1, WP_028581611.1, WP_084813514.1, WP_028579814.1, WP_084813364.1, WP_028578915.1, WP_028580893.1, WP_035273235.1, WP_051308941.1, WP_028579004.1, WP_028581155.1, WP_035274757.1, WP_035275444.1, WP_051309251.1, WP_051309252.1, WP_051309356.1, WP_051309582.1, WP_028581688.1, WP_028579467.1, WP_028579483.1, WP_028579485.1, WP_035273263.1, WP_084813386.1, WP_028579897.1, WP_028580110.1, WP_028580111.1, WP_028580238.1, WP_028580239.1, WP_028580240.1, WP_028579015.1, WP_028579016.1, WP_028579017.1, WP_028579895.1, WP_028579989.1, WP_028579517.1, WP_028581429.1, WP_028580152.1, WP_035274075.1, WP_051309171.1, WP_084813535.1, WP_051309497.1, WP_051309415.1, WP_028581083.1, WP_028581970.1, WP_028582227.1, WP_028580199.1, WP_028580201.1, WP_035274129.1, WP_028582076.1, WP_028581076.1, WP_028581189.1, WP_028582215.1, WP_051309845.1, WP_051309848.1, WP_028580966.1, WP_028580967.1, WP_084813594.1, WP_028578752.1, WP_028578753.1, WP_028578754.1, WP_028578755.1, WP_028578756.1, WP_028578757.1, WP_051309576.1, WP_084813376.1, WP_051308954.1, WP_051308936.1, WP_028582783.1, WP_028582784.1, WP_028582785.1, WP_028579904.1, WP_028580462.1, WP_028580463.1, WP_028580464.1, WP_028582582.1, WP_028582584.1, WP_035275947.1, WP_051309940.1, WP_028581499.1, WP_051309197.1

Subsystem: Transport